A KEGG organism pathway
Organism: Kosakonia sacchari (Prokaryotes > Bacteria > Enterobacteria > Kosakonia)
Derived from the reference map by orthology, which does not show that the pathway is active here.

Genes
- lacZ (C813_09670): beta-D-galactosidase [K01190; EC 3.2.1.23]
- C813_08265: beta-N-acetylhexosaminidase [K12373; EC 3.2.1.52]
- C813_12500: beta-N-acetylhexosaminidase [K12373; EC 3.2.1.52]

The pathway described above: Other glycan degradation - Kosakonia sacchari
KEGG pathway ksa00511
Class: Metabolism > Glycan biosynthesis and metabolism
